Photosynthesis > calvin cycle > ribulose-1,5-bisphosphat carboxylase/oxygenase (RuBisCo) activity > RuBisCo regulation > lysine N-methyltransferase (RbcMT)
Oryza sativa ssp. japonica, MapMan bin assignment (PLAZA 5.0)

Identifier: 1.2.1.3.1
Parent bin: Photosynthesis > calvin cycle > ribulose-1,5-bisphosphat carboxylase/oxygenase (RuBisCo) activity > RuBisCo regulation

Genes assigned to this bin (1):
- LOC9266797 (fructose-bisphosphate aldolase-lysine N-methyltransferase, chloroplastic)
